A KEGG organism pathway
Organism: Marinilongibacter aquaticus (Prokaryotes > Bacteria > Bacteroidota > Marinilongibacter)
Derived from the reference map by orthology, which does not show that the pathway is active here.
Only part of this genome's gene assignments is listed here.

[Reactions]
* L-Asparagine => L-Aspartate. L-Asparagine + H2O <=> L-Aspartate + Ammonia (R00485, EC 3.5.1.1). Catalysed by L-asparaginase: LAG90_16960.
* 3-Cyano-L-alanine => gamma-Glutamyl-beta-cyanoalanine. 3-Cyano-L-alanine + L-Glutamate <=> gamma-Glutamyl-beta-cyanoalanine + H2O (R03970, EC 2.3.2.2). Catalysed by gamma-glutamyltranspeptidase / glutathione hydrolase: ggt (LAG90_14650).
* 3-Aminopropiononitrile => gamma-Glutamyl-beta-aminopropiononitrile. 3-Aminopropiononitrile + L-Glutamate <=> gamma-Glutamyl-beta-aminopropiononitrile + H2O (R03971, EC 2.3.2.2). Catalysed by gamma-glutamyltranspeptidase / glutathione hydrolase: ggt.
* Glycine <=> L-Serine. 5,10-Methylenetetrahydrofolate + Glycine + H2O <=> Tetrahydrofolate + L-Serine (R00945, EC 2.1.2.1). Catalysed by glycine hydroxymethyltransferase: LAG90_08180.

The pathway described above: Cyanoamino acid metabolism - Marinilongibacter aquaticus
KEGG pathway maqa00460
Class: Metabolism > Metabolism of other amino acids
